Teichoic acid biosynthesis - Thalassospira sp. GO-4
KEGG pathway thgo00552
Organism: Thalassospira sp. GO-4 (Prokaryotes > Bacteria > Alphaproteobacteria > Thalassospira)
The steps and any description are KEGG's general ones. This genome's genes are matched to them by orthology.
Class: Metabolism > Glycan biosynthesis and metabolism

[Reactions]
* di-trans,poly-cis-Undecaprenyl diphosphate => di-trans,poly-cis-Undecaprenyl phosphate. di-trans,poly-cis-Undecaprenyl diphosphate + H2O <=> di-trans,poly-cis-Undecaprenyl phosphate + Orthophosphate (R05627, EC 3.6.1.27). Catalysed by undecaprenyl-diphosphatase: M9H61_16380.
